Pathway: Sphingolipid metabolism - Butyricimonas faecihominis
KEGG pathway bfh00600
Organism: Butyricimonas faecihominis (Prokaryotes > Bacteria > Bacteroidota > Butyricimonas)
Derived from the reference map by orthology, which does not show that the pathway is active here.
Class: Metabolism > Lipid metabolism

Reactions
3-Dehydrosphinganine => Oxidized ceramide. 3-Dehydrosphinganine + Acyl-CoA <=> Oxidized ceramide + CoA (R13552, EC 2.3.1.-). Catalysed by bacterial ceramide synthase: F1611_01660.
Lactosylceramide => Glucosylceramide. Lactosylceramide + H2O <=> Glucosylceramide + D-Galactose (R03355, EC 3.2.1.23). Catalysed by beta-galactosidase: F1611_01550, F1611_16590.
Gangliotriaosylceramide-II3 sulfate => Lactosylceramide sulfate. Gangliotriaosylceramide-II3 sulfate + H2O <=> Lactosylceramide sulfate + N-Acetyl-D-galactosamine (R12963, EC 3.2.1.52). Catalysed by hexosaminidase: F1611_08110.
Globoside => alpha-D-Galactosyl-(1->4)-beta-D-galactosyl-(1->4)-beta-D-glucosyl-(1<->1)-ceramide. alpha-D-Galactosyl-(1->4)-beta-D-galactosyl-(1->4)-beta-D-glucosyl-(1<->1)-ceramide + N-Acetyl-D-galactosamine <=> Globoside + H2O (R04184, EC 3.2.1.52). Catalysed by hexosaminidase: F1611_08110.
N-Acetyl-D-galactosaminyl-(N-acetylneuraminyl)-D-galactosyl-D-glucosylceramide => GM3. N-Acetyl-D-galactosaminyl-(N-acetylneuraminyl)-D-galactosyl-D-glucosylceramide + H2O <=> GM3 + N-Acetyl-D-galactosamine (R04586, EC 3.2.1.52). Catalysed by hexosaminidase: F1611_08110.
GA2 => Lactosylceramide. GA2 + H2O <=> Lactosylceramide + N-Acetyl-D-galactosamine (R03492, EC 3.2.1.52). Catalysed by hexosaminidase: F1611_08110.
